A KEGG organism pathway
Organism: Silvanigrella aquatica (Prokaryotes > Bacteria > Bdellovibrionota > Silvanigrella)
Projected from a reference pathway through KEGG orthologs, so not all of it need apply to this organism.

Reaction sequence 1 (genes listed for only part of it):
Step 1: L-Leucine <=> 4-Methyl-2-oxopentanoate. L-Leucine + 2-Oxoglutarate <=> 4-Methyl-2-oxopentanoate + L-Glutamate (R01090, EC 2.6.1.42). Catalysed by branched-chain amino acid aminotransferase: AXG55_02795, AXG55_05640.
Step 2: 4-Methyl-2-oxopentanoate + Enzyme N6-(lipoyl)lysine => [Dihydrolipoyllysine-residue (2-methylpropanoyl)transferase] S-(3-methylbutanoyl)dihydrolipoyllysine. Reaction R07601 then R07602. No gene is listed for this step.
Step 3: [Dihydrolipoyllysine-residue (2-methylpropanoyl)transferase] S-(3-methylbutanoyl)dihydrolipoyllysine => 3-Methylbutanoyl-CoA + Enzyme N6-(dihydrolipoyl)lysine. 3-Methylbutanoyl-CoA + Enzyme N6-(dihydrolipoyl)lysine <=> CoA + [Dihydrolipoyllysine-residue (2-methylpropanoyl)transferase] S-(3-methylbutanoyl)dihydrolipoyllysine (R04097, EC 2.3.1.168). Catalysed by 2-oxoisovalerate dehydrogenase E2 component (dihydrolipoyl transacylase): AXG55_06270.
Step 4: Enzyme N6-(dihydrolipoyl)lysine => Enzyme N6-(lipoyl)lysine. Enzyme N6-(dihydrolipoyl)lysine + NAD+ <=> Enzyme N6-(lipoyl)lysine + NADH + H+ (R07618, EC 1.8.1.4). Catalysed by dihydrolipoyl dehydrogenase: AXG55_06265.
Step 5: From the product of step 3: 3-Methylbutanoyl-CoA => 3-Methylcrotonyl-CoA. 3-Methylbutanoyl-CoA + FAD <=> 3-Methylcrotonyl-CoA + FADH2 (R04095, EC 1.3.8.4, 1.3.8.7). Catalysed by acyl-CoA dehydrogenase: AXG55_00630; isovaleryl-CoA dehydrogenase: AXG55_06870.
Step 6: 3-Methylcrotonyl-CoA => 3-Methylglutaconyl-CoA. ATP + 3-Methylcrotonyl-CoA + HCO3- <=> ADP + Orthophosphate + 3-Methylglutaconyl-CoA (R04138, EC 6.4.1.4). Catalysed by 3-methylcrotonyl-CoA carboxylase beta subunit: AXG55_06850.
Step 7: 3-Methylglutaconyl-CoA <=> (S)-3-Hydroxy-3-methylglutaryl-CoA. (S)-3-Hydroxy-3-methylglutaryl-CoA <=> 3-Methylglutaconyl-CoA + H2O (R02085, EC 4.2.1.18). Catalysed by methylglutaconyl-CoA hydratase: AXG55_06860.
Step 8: (S)-3-Hydroxy-3-methylglutaryl-CoA => Acetoacetate. Reaction R01360. No gene is listed for this step.

Reaction sequence 2:
Step 1: Propanoyl-CoA => (S)-Methylmalonyl-CoA. ATP + Propanoyl-CoA + HCO3- <=> ADP + Orthophosphate + (S)-Methylmalonyl-CoA (R01859, EC 6.4.1.3). Catalysed by propionyl-CoA carboxylase alpha subunit: AXG55_06865; propionyl-CoA carboxylase beta subunit: AXG55_12665.
Step 2: (S)-Methylmalonyl-CoA <=> (R)-Methylmalonyl-CoA. (R)-Methylmalonyl-CoA <=> (S)-Methylmalonyl-CoA (R02765, EC 5.1.99.1). Catalysed by methylmalonyl-CoA/ethylmalonyl-CoA epimerase: AXG55_12645.
Step 3: (R)-Methylmalonyl-CoA <=> Succinyl-CoA (R00833, EC 5.4.99.2). Catalysed by methylmalonyl-CoA mutase, C-terminal domain: AXG55_12670.

Further reactions:
* L-Leucine <=> 4-Methyl-2-oxopentanoate. L-Leucine + H2O + NAD+ <=> 4-Methyl-2-oxopentanoate + Ammonia + NADH + H+ (R01088, EC 1.4.1.9). Catalysed by leucine dehydrogenase: AXG55_06205.
* [Dihydrolipoyllysine-residue (2-methylpropanoyl)transferase] S-(2-methylbutanoyl)dihydrolipoyllysine => (S)-2-Methylbutanoyl-CoA + Enzyme N6-(dihydrolipoyl)lysine. (S)-2-Methylbutanoyl-CoA + Enzyme N6-(dihydrolipoyl)lysine <=> CoA + [Dihydrolipoyllysine-residue (2-methylpropanoyl)transferase] S-(2-methylbutanoyl)dihydrolipoyllysine (R03174, EC 2.3.1.168). Catalysed by 2-oxoisovalerate dehydrogenase E2 component (dihydrolipoyl transacylase): AXG55_06270.
* (S)-2-Methylbutanoyl-CoA => 2-Methylbut-2-enoyl-CoA. (S)-2-Methylbutanoyl-CoA + Acceptor <=> 2-Methylbut-2-enoyl-CoA + Reduced acceptor (R03172, EC 1.3.8.1, 1.3.8.7). Catalysed by butyryl-CoA dehydrogenase: AXG55_05085; acyl-CoA dehydrogenase: AXG55_00630.
* 2-Methylbut-2-enoyl-CoA => (2S,3S)-3-Hydroxy-2-methylbutanoyl-CoA. (2S,3S)-3-Hydroxy-2-methylbutanoyl-CoA <=> 2-Methylbut-2-enoyl-CoA + H2O (R04204, EC 4.2.1.17). Catalysed by 3-hydroxyacyl-CoA dehydrogenase / enoyl-CoA hydratase / 3-hydroxybutyryl-CoA epimerase: AXG55_03745.
* (2S,3S)-3-Hydroxy-2-methylbutanoyl-CoA <=> 2-Methylacetoacetyl-CoA. (2S,3S)-3-Hydroxy-2-methylbutanoyl-CoA + NAD+ <=> 2-Methylacetoacetyl-CoA + NADH + H+ (R04203, EC 1.1.1.35). Catalysed by 3-hydroxyacyl-CoA dehydrogenase / enoyl-CoA hydratase / 3-hydroxybutyryl-CoA epimerase: AXG55_03745.
* 2-Methylacetoacetyl-CoA => Propanoyl-CoA + Acetyl-CoA. Propanoyl-CoA + Acetyl-CoA <=> CoA + 2-Methylacetoacetyl-CoA (R00927, EC 2.3.1.16). Catalysed by acetyl-CoA acyltransferase: AXG55_02755.
* Acetyl-CoA <=> Acetoacetyl-CoA. 2 Acetyl-CoA <=> CoA + Acetoacetyl-CoA (R00238, EC 2.3.1.16, 2.3.1.9). Catalysed by acetyl-CoA C-acetyltransferase: AXG55_03740, AXG55_06215; acetyl-CoA acyltransferase: AXG55_02755.
* [Dihydrolipoyllysine-residue (2-methylpropanoyl)transferase] S-(2-methylpropanoyl)dihydrolipoyllysine => 2-Methylpropanoyl-CoA + Enzyme N6-(dihydrolipoyl)lysine. 2-Methylpropanoyl-CoA + Enzyme N6-(dihydrolipoyl)lysine <=> CoA + [Dihydrolipoyllysine-residue (2-methylpropanoyl)transferase] S-(2-methylpropanoyl)dihydrolipoyllysine (R02662, EC 2.3.1.168). Catalysed by 2-oxoisovalerate dehydrogenase E2 component (dihydrolipoyl transacylase): AXG55_06270.
* 2-Methylpropanoyl-CoA => 2-Methylprop-2-enoyl-CoA. 2-Methylpropanoyl-CoA + Acceptor <=> 2-Methylprop-2-enoyl-CoA + Reduced acceptor (R02661, EC 1.3.8.1, 1.3.8.7). Catalysed by butyryl-CoA dehydrogenase: AXG55_05085; acyl-CoA dehydrogenase: AXG55_00630.
* 2-Methylprop-2-enoyl-CoA => (S)-3-Hydroxyisobutyryl-CoA. 2-Methylprop-2-enoyl-CoA + H2O <=> (S)-3-Hydroxyisobutyryl-CoA (R04224, EC 4.2.1.17). Catalysed by 3-hydroxyacyl-CoA dehydrogenase / enoyl-CoA hydratase / 3-hydroxybutyryl-CoA epimerase: AXG55_03745.
* (S)-3-Hydroxyisobutyrate <=> (S)-Methylmalonate semialdehyde. (S)-3-Hydroxyisobutyrate + NAD+ <=> (S)-Methylmalonate semialdehyde + NADH + H+ (R05066, EC 1.1.1.31). Catalysed by 3-hydroxyisobutyrate dehydrogenase: AXG55_06580.
* (S)-Methylmalonate semialdehyde => Methylmalonate. (S)-Methylmalonate semialdehyde + NAD+ + H2O <=> Methylmalonate + NADH + H+ (R03869, EC 1.2.1.3). Catalysed by aldehyde dehydrogenase (NAD+): AXG55_06150.
* 3-Methylcrotonyl-CoA <=> 3-Hydroxyisovaleryl-CoA. 3-Hydroxyisovaleryl-CoA <=> 3-Methylcrotonyl-CoA + H2O (R04137, EC 4.2.1.17). Catalysed by 3-hydroxyacyl-CoA dehydrogenase / enoyl-CoA hydratase / 3-hydroxybutyryl-CoA epimerase: AXG55_03745.
* Acetoacetate => Acetoacetyl-CoA. ATP + Acetoacetate + CoA <=> AMP + Diphosphate + Acetoacetyl-CoA (R01357, EC 6.2.1.16). Catalysed by acetoacetyl-CoA synthetase: AXG55_07585.
* L-Valine <=> 3-Methyl-2-oxobutanoic acid. L-Valine + 2-Oxoglutarate <=> 3-Methyl-2-oxobutanoic acid + L-Glutamate (R01214, EC 2.6.1.42). Catalysed by branched-chain amino acid aminotransferase: AXG55_02795, AXG55_05640.
* L-Valine <=> 3-Methyl-2-oxobutanoic acid. L-Valine + H2O + NAD+ <=> 3-Methyl-2-oxobutanoic acid + Ammonia + NADH + H+ (R01434, EC 1.4.1.9). Catalysed by leucine dehydrogenase: AXG55_06205.
* 2-Methyl-3-oxopropanoate => Propanoyl-CoA. 2-Methyl-3-oxopropanoate + CoA + NAD+ <=> Propanoyl-CoA + CO2 + NADH + H+ (R00922, EC 1.2.1.27). Catalysed by malonate-semialdehyde dehydrogenase (acetylating) / methylmalonate-semialdehyde dehydrogenase: AXG55_08635.
* L-Isoleucine <=> (S)-3-Methyl-2-oxopentanoic acid. L-Isoleucine + 2-Oxoglutarate <=> (S)-3-Methyl-2-oxopentanoic acid + L-Glutamate (R02199, EC 2.6.1.42). Catalysed by branched-chain amino acid aminotransferase: AXG55_02795, AXG55_05640.

This pathway is Valine, leucine and isoleucine degradation - Silvanigrella aquatica.
KEGG pathway saqi00280
Class: Metabolism > Amino acid metabolism
